Organism: Ceratophyllum demersum
Source: MapMan bin assignment (PLAZA 5.0)

Ubc13-Uev1 conjugating E2 complex (5):
CDE08G0251, CDE11G1121, CDE05G3550, CDE09G1154, CDE02G0282

Ligating E3 (7):
CDE10G0733 CDE12G0124 CDE04G2997 CDE07G0178 CDE10G0942 CDE10G0034 CDE07G1546

MapMan bin: Protein homeostasis > ubiquitin-proteasome system > ubiquitin-fold protein conjugation > ubiquitin conjugation (ubiquitylation) > polyubiquitination
Identifier: 19.2.2.1.5
Parent bin: Protein homeostasis > ubiquitin-proteasome system > ubiquitin-fold protein conjugation > ubiquitin conjugation (ubiquitylation)
Child terms with annotated genes: Protein homeostasis > ubiquitin-proteasome system > ubiquitin-fold protein conjugation > ubiquitin conjugation (ubiquitylation) > polyubiquitination > Ubc13-Uev1 conjugating E2 complex (5); Protein homeostasis > ubiquitin-proteasome system > ubiquitin-fold protein conjugation > ubiquitin conjugation (ubiquitylation) > polyubiquitination > ligating E3 protein (RGLG) (7)
